Tetrahydrofolate biosynthesis in Sphingobacterium athyrii

Class: Cofactor biosynthesis. Proteins placed by automatic annotation (unreviewed entries).

Sub-pathway: 7,8-dihydrofolate from 2-amino-4-hydroxy-6-hydroxymethyl-7,8-dihydropteridine diphosphate and 4-aminobenzoate
Step 1 of 2: dihydropteroate synthase (EC 2.5.1.15). Genes: folP (DCO56_24535, A0A363NN00)
  (7,8-dihydropterin-6-yl)methyl diphosphate + 4-aminobenzoate = 7,8-dihydropteroate + diphosphate [RHEA:19949]

Sub-pathway: 5,6,7,8-tetrahydrofolate from 7,8-dihydrofolate
Step 1 of 1: dihydrofolate reductase (EC 1.5.1.3). Genes: DCO56_25515 (A0A363NLR5)
  (6S)-5,6,7,8-tetrahydrofolate + NADP(+) = 7,8-dihydrofolate + NADPH + H(+) [RHEA:15009]

Not placed at a step:
Other members. Genes: folK (DCO56_06590, A0A363NV86)
